Spermidine biosynthesis in Haloferax gibbonsii ATCC 33959

Class: Amine and polyamine biosynthesis. Proteins placed by automatic annotation (unreviewed entries).

Sub-pathway: spermidine from putrescine
Step 1 of 1: spermidine synthase (EC 2.5.1.16). Genes: speE (C454_06232, M0HHA4)
  S-adenosyl 3-(methylsulfanyl)propylamine + putrescine = S-methyl-5'-thioadenosine + spermidine + H(+) [RHEA:12721]
